One subsystem of EMBL GEMs Porphyrobacter tepidarius DSM 10594, a genome-scale metabolic model of Porphyrobacter tepidarius DSM 10594: 6 reactions and 3 genes.
The model file names no subsystems; reactions are grouped by the subsystem or pathway that their identifiers have in BiGG, VMH, KEGG or MetaCyc, so a group may be only a fragment of its pathway.

- H2O + NAD+ + Propanal => 2 H+ + NADH + Propionate (n-C3:0) in the cytosol. Aldehyde dehydrogenase  propanal  NAD, encoded by WP_086619030.1.
- H2O + NAD+ + Aminoacetaldehyde => Glycine + H+ + NADH in the cytosol. Aldehyde dehydrogenase  aminoacetaldehyde  NAD, encoded by WP_086619030.1.
- H2O + NAD+ + Hexanal => 2 H+ + Hexanoate (n-C6:0) + NADH in the cytosol. Aldehyde dehydrogenase  hexanal  NAD (EC 1.2.1.3, 1.2.1.36, 1.2.1.48), encoded by WP_086619030.1.
- H2O + Formamide => Formate + Ammonium in the cytosol. FORAMD (EC 3.5.1.49), encoded by WP_086617370.1.
- ATP + 2-Inosose => ADP + Dihydroxyacetone phosphate + 2 H+ + Malonate semialdehyde in the cytosol. Inositol catabolic reactions  lumped, no gene assigned.
- 2 H2O + Dextrin => 2 D-Glucose in the cytosol. Maltodextrin glucosidase  dextrin, encoded by WP_086616637.1.

Genes: WP_086619030.1, WP_086617370.1, WP_086616637.1

Subsystem: Carbohydrates and related molecules